Organism: Oryza officinalis

Inferred computationally, by protein orthology, from the curated rice pathway; names of forms and residue numbers follow that pathway's proteins.

Steps in order:

Reaction 1: Conversion of NAcGlu to N-acetylglutamyl phosphate
Reaction: NAcGlu + ATP → N-acetylglutamyl-phosphate + ADP
Takes place in: plastid stroma
Enzyme or catalyst: OfLcomp15379_c0_seq1, acetylglutamate kinase activity (EC 2.7.2.8)
Where:
  NAcGlu = N-acetyl-L-glutamic acid
  N-acetylglutamyl-phosphate = N-acetyl-L-gamma-glutamyl phosphate
Next: step 2

Reaction 2: Conversion of N-acetylglutamyl phosphate to N-acetyl-L-glutamate-5-semialdehyde
Reaction: N-acetylglutamyl-phosphate + NADPH → N-acetyl-L-glutamate 5-semialdehyde + NADP+ + Pi
Takes place in: plastid stroma
Enzyme or catalyst: OfLcomp5630_c0_seq1, N-acetyl-gamma-glutamyl-phosphate reductase (NADP+) activity (EC 1.2.1.38)
Where:
  N-acetyl-L-glutamate 5-semialdehyde = 2-acetamido-5-oxopentanoic acid
Next: step 3

Reaction 3: Conversion of L-Glu to N-acetyl-L-ornithine
Reaction: L-Glu + N-acetyl-L-glutamate 5-semialdehyde → N-acetyl-L-ornithine + 2OG
Takes place in: plastid stroma
Enzyme or catalyst: OfLcomp2599_c7_seq19, aspartate-semialdehyde dehydrogenase (NADP+) activity (EC 1.2.1.11)
Where:
  L-Glu = L-glutamate(1-)
  N-acetyl-L-ornithine = N(2)-acetyl-L-ornithine
  2OG = 2-oxoglutarate(2-)
Next: step 4, step 5

Reaction 4: Synthesis of L-Ornithine catalyzed by acetyltransferase
Reaction: N-acetyl-L-ornithine + L-Glu → L-Orn + NAcGlu
Takes place in: plastid stroma
Enzyme or catalyst: OfLcomp5459_c0_seq1, L-glutamate N-acetyltransferase activity, acting on acetyl-L-ornithine as donor (EC 2.3.1.35)
Where:
  L-Orn = L-ornithinium(1+)
Next: step 6
Leads on, in another pathway, to: ornithine carbamoyltransferase; Ornithine carbamoyltransferase; ornithine carbamoyltransferase (L-ornithine to L-citrulline)

Reaction 5: Synthesis of L-Ornithine catalyzed by deacetylase
Reaction: N-acetyl-L-ornithine + H2O → L-Orn + CH3COO-
Takes place in: plastid stroma
Enzyme or catalyst: OfLcomp7492_c0_seq1, acetylornithine deacetylase activity (EC 3.5.1.16)
Where:
  CH3COO- = acetic acid
Next: step 6
Leads on, in another pathway, to: ornithine carbamoyltransferase; ornithine carbamoyltransferase (L-ornithine to L-citrulline)

Reaction 6: Conversion of L-Ornithine to L-citrulline
Reaction: L-Orn + CAP → L-Cit + Pi
Takes place in: plastid stroma
Enzyme or catalyst: OfLcomp2333_c0_seq1, ornithine carbamoyltransferase activity (EC 2.1.3.3)
Where:
  CAP = carbamoyl phosphate
  L-Cit = L-citrulline zwitterion
Follows, from another pathway: arginase
Next: step 7

Reaction 7: Conversion of L-citrulline to L-argininosuccinate
Reaction: L-Asp + L-Cit + ATP → N-(L-Arginino)succinate + PPi + adenosine 5'-monophosphate
Takes place in: plastid stroma
Enzyme or catalyst: OfLcomp14879_c0_seq1, argininosuccinate synthase activity (EC 6.3.4.5)
Where:
  L-Asp = L-aspartate(1-)
  N-(L-Arginino)succinate = (N(omega)-L-arginino)succinate(1-)
Next: step 8

Reaction 8: Synthesis of Arginine from L-argininosuccinate
Reaction: N-(L-Arginino)succinate → L-Arg + FUMA
Takes place in: plastid stroma
Enzyme or catalyst: OfLcomp8699_c0_seq1, argininosuccinate lyase activity (EC 4.3.2.1)
Where:
  L-Arg = L-argininium(1+)
  FUMA = fumarate(1-)
Leads on, in another pathway, to: arginase; Conversion of arginine to ornithine

Genes (8): OfLcomp14879_c0_seq1, OfLcomp15379_c0_seq1, OfLcomp2333_c0_seq1, OfLcomp2599_c7_seq19, OfLcomp5459_c0_seq1, OfLcomp5630_c0_seq1, OfLcomp7492_c0_seq1, OfLcomp8699_c0_seq1

Pathway: Arginine biosynthesis
Plant Reactome R-OOF-1119263; GO: obsolete L-arginine biosynthetic process via ornithine (GO:0042450)

Parent pathway: Amino acid biosynthesis